# Potri.014G090300 targets

Organism: Populus trichocarpa
Source: PlantRegMap
Method: promoter scan with the factor's binding motif, no further support

Genes with the motif in their promoter (567):
Potri.001G002700, Potri.001G003500, Potri.001G010000, Potri.001G010200, Potri.001G025100, Potri.001G029300, Potri.001G035000, Potri.001G035100, Potri.001G042200, Potri.001G042500, Potri.001G047200, Potri.001G053800, Potri.001G057000, Potri.001G067600, Potri.001G067700, Potri.001G081900, Potri.001G097800, Potri.001G109900, Potri.001G122100, Potri.001G128700, Potri.001G135600, Potri.001G137800, Potri.001G138000, Potri.001G143400, Potri.001G149200,
Potri.001G150300, Potri.001G154700, Potri.001G157900, Potri.001G163200, Potri.001G173500, Potri.001G181000, Potri.001G200200, Potri.001G216100, Potri.001G219600, Potri.001G228200, Potri.001G229500, Potri.001G236900, Potri.001G241500, Potri.001G279000, Potri.001G287900, Potri.001G291000, Potri.001G293300, Potri.001G298200, Potri.001G301900, Potri.001G311600, Potri.001G320900, Potri.001G343500, Potri.001G345400, Potri.001G350100, Potri.001G374100,
Potri.001G377800, Potri.001G388600, Potri.001G390000, Potri.001G392200, Potri.001G398100, Potri.001G406400, Potri.001G408200, Potri.001G411700, Potri.001G413800, Potri.001G425200, Potri.001G427700, Potri.001G431300, Potri.001G436600, Potri.001G437200, Potri.001G439400, Potri.001G439800, Potri.001G440300, Potri.001G442500, Potri.001G452600, Potri.002G009200, Potri.002G025200, Potri.002G032300, Potri.002G042200, Potri.002G052700, Potri.002G057200,
Potri.002G057700, Potri.002G062900, Potri.002G063700, Potri.002G068200, Potri.002G068500, Potri.002G071500, Potri.002G073600, Potri.002G078600, Potri.002G087200, Potri.002G098700, Potri.002G101000, Potri.002G104200, Potri.002G106900, Potri.002G123600, Potri.002G126200, Potri.002G140000, Potri.002G147700, Potri.002G164400, Potri.002G166700, Potri.002G170300, Potri.002G174500, Potri.002G191000, Potri.002G200500, Potri.002G210400, Potri.002G218500,
Potri.002G218700, Potri.002G219000, Potri.002G223400, Potri.002G226200, Potri.002G226700, Potri.002G240000, Potri.002G252600, Potri.002G261300, Potri.003G007400, Potri.003G007600, Potri.003G007900, Potri.003G008200, Potri.003G027200, Potri.003G029900, Potri.003G031200, Potri.003G055300, Potri.003G064100, Potri.003G072200, Potri.003G072400, Potri.003G094300, Potri.003G102800, Potri.003G103000, Potri.003G117300, Potri.003G117900, Potri.003G119000,
Potri.003G130200, Potri.003G133700, Potri.003G144800, Potri.003G152700, Potri.003G180300, Potri.003G188500, Potri.003G222000, Potri.004G003800, Potri.004G005800, Potri.004G013500, Potri.004G022600, Potri.004G025700, Potri.004G025800, Potri.004G028300, Potri.004G032000, Potri.004G055700, Potri.004G078100, Potri.004G079300, Potri.004G084900, Potri.004G095900, Potri.004G098000, Potri.004G100700, Potri.004G102000, Potri.004G121700, Potri.004G135400,
Potri.004G135500, Potri.004G138200, Potri.004G144900, Potri.004G161400, Potri.004G170500, Potri.004G178400, Potri.004G189800, Potri.004G196700, Potri.004G221600, Potri.004G225700, Potri.004G226400, Potri.004G230100, Potri.005G018200, Potri.005G032100, Potri.005G035300, Potri.005G036900, Potri.005G041000, Potri.005G049900, Potri.005G055800, Potri.005G065700, Potri.005G091500, Potri.005G091800, Potri.005G098200, Potri.005G101300, Potri.005G108000,
Potri.005G108700, Potri.005G114900, Potri.005G117400, Potri.005G119800, Potri.005G120600, Potri.005G130100, Potri.005G131400, Potri.005G148100, Potri.005G149500, Potri.005G166700, Potri.005G180300, Potri.005G182700, Potri.005G186500, Potri.005G205500, Potri.005G206900, Potri.005G226200, Potri.006G009400, Potri.006G017400, Potri.006G031900, Potri.006G036700, Potri.006G038600, Potri.006G040200, Potri.006G052200, Potri.006G054500, Potri.006G064600,
Potri.006G074400, Potri.006G078000, Potri.006G094300, Potri.006G094400, Potri.006G098400, Potri.006G129000, Potri.006G133400, Potri.006G140300, Potri.006G144700, Potri.006G154600, Potri.006G166000, Potri.006G170300, Potri.006G175000, Potri.006G181700, Potri.006G187000, Potri.006G188300, Potri.006G202400, Potri.006G206600, Potri.006G209300, Potri.006G227100, Potri.006G230900, Potri.006G243300, Potri.006G244200, Potri.006G249500, Potri.006G252300,
Potri.006G258900, Potri.006G262100, Potri.006G267600, Potri.007G002800, Potri.007G014100, Potri.007G019500, Potri.007G022100, Potri.007G037300, Potri.007G046800, Potri.007G058100, Potri.007G060200, Potri.007G071000, Potri.007G072800, Potri.007G075600, Potri.007G082300, Potri.007G090500, Potri.007G091800, Potri.007G100700, Potri.007G106400, Potri.007G108600, Potri.007G122200, Potri.007G123500, Potri.007G137100, Potri.008G001000, Potri.008G011000,
Potri.008G014700, Potri.008G016800, Potri.008G017800, Potri.008G022900, Potri.008G024500, Potri.008G028500, Potri.008G029200, Potri.008G030200, Potri.008G032200, Potri.008G039400, Potri.008G054900, Potri.008G059900, Potri.008G068300, Potri.008G069000, Potri.008G079500, Potri.008G102000, Potri.008G107500, Potri.008G122000, Potri.008G129300, Potri.008G131000, Potri.008G131400, Potri.008G131800, Potri.008G139700, Potri.008G147900, Potri.008G150400,
Potri.008G156800, Potri.008G161200, Potri.008G170800, Potri.008G178700, Potri.008G179300, Potri.008G180100, Potri.008G186000, Potri.008G190000, Potri.008G192500, Potri.008G199700, Potri.008G216100, Potri.008G217700, Potri.008G219000, Potri.009G006600, Potri.009G008500, Potri.009G008600, Potri.009G008800, Potri.009G013600, Potri.009G015900, Potri.009G019600, Potri.009G020800, Potri.009G024300, Potri.009G030400, Potri.009G030600, Potri.009G066500,
Potri.009G066600, Potri.009G073300, Potri.009G080900, Potri.009G081000, Potri.009G082200, Potri.009G099800, Potri.009G109400, Potri.009G110800, Potri.009G114300, Potri.009G116700, Potri.009G127200, Potri.009G131000, Potri.009G152900, Potri.009G155000, Potri.009G168200, Potri.010G004500, Potri.010G005900, Potri.010G006800, Potri.010G024200, Potri.010G040800, Potri.010G040900, Potri.010G053500, Potri.010G073200, Potri.010G074800, Potri.010G107300,
Potri.010G108800, Potri.010G109100, Potri.010G110500, Potri.010G133500, Potri.010G158100, Potri.010G166000, Potri.010G167300, Potri.010G170500, Potri.010G170600, Potri.010G175600, Potri.010G179400, Potri.010G190500, Potri.010G192500, Potri.010G195000, Potri.010G207800, Potri.010G207900, Potri.010G247600, Potri.011G005700, Potri.011G043200, Potri.011G049000, Potri.011G059700, Potri.011G063200, Potri.011G067100, Potri.011G087800, Potri.011G092100,
Potri.011G102700, Potri.011G112000, Potri.011G129500, Potri.011G131400, Potri.011G152600, Potri.012G003300, Potri.012G024700, Potri.012G027800, Potri.012G028300, Potri.012G034700, Potri.012G035800, Potri.012G038400, Potri.012G042300, Potri.012G043500, Potri.012G056000, Potri.012G057500, Potri.012G062000, Potri.012G064400, Potri.012G064600, Potri.012G064700, Potri.012G068600, Potri.012G070500, Potri.012G086800, Potri.012G089600, Potri.012G096400,
Potri.012G102000, Potri.012G102800, Potri.012G111400, Potri.012G122700, Potri.012G123500, Potri.012G125400, Potri.012G127900, Potri.012G131300, Potri.012G131600, Potri.013G000800, Potri.013G008400, Potri.013G019900, Potri.013G020900, Potri.013G038500, Potri.013G045100, Potri.013G045900, Potri.013G052600, Potri.013G054500, Potri.013G087900, Potri.013G091200, Potri.013G107200, Potri.013G125000, Potri.013G143500, Potri.013G143900, Potri.013G149700,
Potri.014G003700, Potri.014G023400, Potri.014G024800, Potri.014G055000, Potri.014G056400, Potri.014G059700, Potri.014G098200, Potri.014G101100, Potri.014G115300, Potri.014G115500, Potri.014G119600, Potri.014G131300, Potri.014G142100, Potri.014G143200, Potri.014G149700, Potri.014G196800, Potri.015G003200, Potri.015G033000, Potri.015G046700, Potri.015G061800, Potri.015G072800, Potri.015G074200, Potri.015G078900, Potri.015G085000, Potri.015G090800,
Potri.015G100200, Potri.015G102300, Potri.015G109500, Potri.015G122400, Potri.015G129100, Potri.015G129400, Potri.015G132800, Potri.016G006200, Potri.016G020000, Potri.016G024800, Potri.016G044200, Potri.016G044600, Potri.016G044800, Potri.016G050600, Potri.016G058500, Potri.016G058900, Potri.016G059100, Potri.016G066300, Potri.016G067600, Potri.016G067900, Potri.016G072600, Potri.016G075400, Potri.016G078700, Potri.016G082800, Potri.016G094000,
Potri.016G116900, Potri.016G121400, Potri.016G125000, Potri.016G127900, Potri.017G000900, Potri.017G019400, Potri.017G019700, Potri.017G020900, Potri.017G023800, Potri.017G025500, Potri.017G031800, Potri.017G034300, Potri.017G040300, Potri.017G041500, Potri.017G043900, Potri.017G059900, Potri.017G074000, Potri.017G075900, Potri.017G083100, Potri.017G084700, Potri.017G086100, Potri.017G089500, Potri.017G090200, Potri.017G099000, Potri.017G099900,
Potri.017G110000, Potri.017G132200, Potri.017G140800, Potri.017G140900, Potri.017G144500, Potri.018G000600, Potri.018G004000, Potri.018G007300, Potri.018G007700, Potri.018G020800, Potri.018G021100, Potri.018G024000, Potri.018G024200, Potri.018G032800, Potri.018G033100, Potri.018G034800, Potri.018G042500, Potri.018G052000, Potri.018G054900, Potri.018G056000, Potri.018G056900, Potri.018G060600, Potri.018G082800, Potri.018G083500, Potri.018G087400,
Potri.018G088700, Potri.018G090700, Potri.018G119200, Potri.018G122300, Potri.018G123000, Potri.018G130300, Potri.018G133800, Potri.018G134900, Potri.018G138500, Potri.018G138900, Potri.018G139700, Potri.018G142400, Potri.018G150800, Potri.019G005700, Potri.019G005800, Potri.019G009600, Potri.019G009700, Potri.019G018800, Potri.019G020100, Potri.019G032500, Potri.019G034200, Potri.019G037200, Potri.019G056700, Potri.019G070400, Potri.019G070700,
Potri.019G076100, Potri.019G079400, Potri.019G080600, Potri.019G089500, Potri.019G090700, Potri.019G097100, Potri.019G098500, Potri.019G109700, Potri.019G110300, Potri.019G113500, Potri.019G119400, Potri.019G125000, Potri.T010300, Potri.T033200, Potri.T042300, Potri.T047400, Potri.T047800, Potri.T048500, Potri.T048600, Potri.T056100, Potri.T064100, Potri.T069200, Potri.T077000, Potri.T078500, Potri.T078800,
Potri.T079000, Potri.T079100, Potri.T092600, Potri.T098700, Potri.T107300, Potri.T108300, Potri.T111400, Potri.T117900, Potri.T118300, Potri.T131900, Potri.T134400, Potri.T139300, Potri.T153100, Potri.T165000, Potri.T165900, Potri.T169200, Potri.T180700
